Nucleotide metabolism > purines > extracellular ATP > adenine uptake transporter (AZG)
Cucumis sativus L., MapMan bin assignment (PLAZA 5.0)

Identifier: 6.1.6.5
Parent bin: Nucleotide metabolism > purines > extracellular ATP

Genes assigned to this bin (2):
- CsaV3_1G000780
- CsaV3_6G002230
